Ectoine biosynthesis in Allomesorhizobium camelthorni

Class: Amine and polyamine biosynthesis. Proteins placed by automatic annotation (unreviewed entries).

Sub-pathway: L-ectoine from L-aspartate 4-semialdehyde
Step 1 of 3: diaminobutyrate--2-oxoglutarate transaminase (EC 2.6.1.76). Genes: ectB (G6N73_30365, A0A6G4WKH5)
  L-2,4-diaminobutanoate + 2-oxoglutarate = L-aspartate 4-semialdehyde + L-glutamate [RHEA:11160]
